Mesorhizobium sp. M4B.F.Ca.ET.058.02.1.1
========================================

Carbohydrate-active enzymes of this genome, by CAZy family (locus or protein name [GenBank protein]).
Taxonomy ID: 2493675
Lineage: cellular organisms; Bacteria; Pseudomonadati; Pseudomonadota; Alphaproteobacteria; Hyphomicrobiales; Phyllobacteriaceae; Mesorhizobium; unclassified Mesorhizobium
Glycoside Hydrolases (GH) in 37 proteins; GlycosylTransferases (GT) in 80 proteins; Carbohydrate Esterases (CE) in 5 proteins; Carbohydrate-Binding Modules (CBM) in 5 proteins

GH3
  EJ073_01970 [AZO46706.1]
GH4
  EJ073_12180 [AZO48490.1]
  EJ073_12205 [AZO48494.1]
GH5
  EJ073_11765 [AZO48415.1]
  EJ073_28430 [AZO51218.1]
  EJ073_24610 [AZO50544.1]
GH13
  EJ073_11395 [AZO48353.1]
  EJ073_18070 [AZO49489.1]
GH15
  EJ073_21405 [AZO50082.1]
GH16
  EJ073_11815 [AZO48424.1]
  EJ073_17495 [AZO49395.1]
  EJ073_26085 [AZO50807.1]
GH23
  EJ073_23995 [AZO50438.1]
  EJ073_15405 [AZO49024.1]
  EJ073_10865 [AZO51860.1]
  EJ073_29710 [AZO51448.1]
  EJ073_24975 [AZO50609.1]
  EJ073_00195 [AZO46393.1]
GH24
  EJ073_09645 [AZO48052.1]
GH25
  EJ073_05410 [AZO47332.1]
  EJ073_12170 [AZO51878.1]
  EJ073_00155 [AZO46385.1]
  EJ073_10850 [AZO48259.1]
GH102
  EJ073_20195 [AZO49861.1]
GH103
  EJ073_00150 [AZO46384.1]
  EJ073_16585 [AZO49237.1]
  EJ073_20750 [AZO49961.1]
  EJ073_27805 [AZO51104.1]
GH108
  EJ073_04080 [AZO47093.1]
  EJ073_07800 (fragment) [AZO47740.1]
  EJ073_28590 [AZO51243.1]
GH127
  EJ073_07060 [AZO47627.1]
GH144
  EJ073_29520 [AZO51413.1]
GH176
  EJ073_30935 [AZO51654.1]
GHnc
  EJ073_28110 [AZO52085.1]
GT1
  EJ073_26485 [AZO50865.1]
  EJ073_26455 [AZO50860.1]
  EJ073_30380 [AZO51566.1]
  EJ073_30390 [AZO51568.1]
GT2
  EJ073_10255 [AZO48155.1]
  EJ073_17450 [AZO49388.1]
  EJ073_18020 [AZO49481.1]
  EJ073_01700 [AZO46656.1]
  EJ073_11770 [AZO48416.1]
  EJ073_15350 [AZO49013.1]
  EJ073_22100 (NodC) [AZO50190.1]
  EJ073_17460 [AZO49390.1]
  EJ073_17455 [AZO49389.1]
  EJ073_14210 [AZO48828.1]
  EJ073_17070 [AZO49323.1]
  EJ073_14860 [AZO48929.1]
  EJ073_04480 [AZO47166.1]
  EJ073_11650 [AZO51871.1]
  EJ073_18025 [AZO49482.1]
  EJ073_12090 [AZO51877.1]
  EJ073_25785 [AZO50751.1]
  EJ073_08970 [AZO47936.1]
  EJ073_10225 [AZO48150.1]
  EJ073_09070 [AZO47950.1]
  EJ073_28340 [AZO51202.1]
  EJ073_11755 [AZO48413.1]
  EJ073_07160 [AZO51794.1]
  EJ073_19690 [AZO49773.1]
  EJ073_17505 [AZO49397.1]
  EJ073_09075 [AZO47951.1]
  EJ073_03990 [AZO47081.1]
GT2+CEnc
  EJ073_30480 [AZO51582.1]
GT4
  EJ073_04465 [AZO47163.1]
  EJ073_20725 [AZO49956.1]
  EJ073_11660 [AZO48400.1]
  EJ073_11655 [AZO48399.1]
  EJ073_30420 [AZO51573.1]
  EJ073_11750 [AZO48412.1]
  EJ073_30385 [AZO51567.1]
  EJ073_06090 [AZO47458.1]
  EJ073_11735 [AZO48409.1]
  EJ073_17065 [AZO49322.1]
  EJ073_29020 [AZO51320.1]
  EJ073_30930 [AZO51653.1]
  EJ073_30335 [AZO51558.1]
  EJ073_30320 [AZO51556.1]
  EJ073_29345 [AZO51381.1]
  EJ073_17480 [AZO49393.1]
  EJ073_28445 [AZO51220.1]
GT4+GT2
  EJ073_10245 [AZO48153.1]
  EJ073_10260 [AZO48156.1]
GT4+GT4
  EJ073_11625 [AZO48395.1]
GT5
  EJ073_11410 (GlgA) [AZO48356.1]
GT9
  EJ073_29590 (WaaF) [AZO51425.1]
  EJ073_11565 [AZO48384.1]
  EJ073_29585 (WaaC) [AZO51424.1]
GT19
  EJ073_03570 [AZO47001.1]
GT20
  EJ073_30940 [AZO51655.1]
GT26
  EJ073_28465 [AZO52088.1]
  EJ073_15340 [AZO49011.1]
GT28
  EJ073_00255 (MurG) [AZO46402.1]
GT30
  EJ073_06945 [AZO47607.1]
GT32
  EJ073_17710 [AZO49428.1]
  EJ073_24225 [AZO50475.1]
GT35
  EJ073_11425 [AZO48359.1]
GT51
  EJ073_31335 (PbpC) [AZO52127.1]
  EJ073_26950 [AZO50948.1]
  EJ073_11140 [AZO48309.1]
  EJ073_02995 [AZO46892.1]
  EJ073_25075 [AZO52048.1]
GT119
  EJ073_00250 (FtsW) [AZO46401.1]
GT121
  EJ073_30295 [AZO51551.1]
  EJ073_11480 [AZO48369.1]
GTnc
  EJ073_12325 [AZO48513.1]
  EJ073_17580 [AZO51954.1]
  EJ073_17465 [AZO49391.1]
  EJ073_15960 [AZO49120.1]
  EJ073_21870 [AZO50164.1]
CE4
  EJ073_22095 (NodB) [AZO50189.1]
  EJ073_18175 (PuuE) [AZO49510.1]
CE9
  EJ073_17870 (NagA) [AZO49457.1]
CE11
  EJ073_00290 [AZO46408.1]
CBM48+GH13
  EJ073_11420 (GlgB) [AZO48358.1]
  EJ073_11400 (GlgX) [AZO48354.1]
CBM50
  EJ073_13860 [AZO48771.1]
  EJ073_10585 [AZO48214.1]
CBM50+CBM50
  EJ073_02015 [AZO46714.1]